One subsystem of 2740517.4 (emmamglass/ProbioticsAndWomensHealth), a genome-scale metabolic model of Pseudomonas urethralis: 18 reactions and 34 genes.
The model file names no subsystems; reactions are grouped by the subsystem or pathway that their identifiers have in BiGG, VMH, KEGG or MetaCyc, so a group may be only a fragment of its pathway.
Identifiers like stp:Strop_1162 are KEGG genes, often of other species, which seem to stand in for this genome's matching genes.

1. Glyoxalase Ii, EC 3.1.2.6
   (R)-S-Lactoylglutathione + H2O ⇌ GSH + D-Lactate + H+  (cytosol)
   Genes: stp:Strop_1162 or psv:PVLB_08605 or cprv:CYPRO_1570 or ppg:PputGB1_0811

2. (R)-S-Lactoylglutathione methylglyoxal-lyase (isomerizing), EC 4.4.1.5
   (R)-S-Lactoylglutathione ⇌ 2-Oxopropanal + GSH  (cytosol)
   Genes: pfla:Pflav_026870 or vbo:CKY39_11680 or bpy:Bphyt_5509 or amyy:YIM_09840 or ppt:PPS_3236

3. (R)-Lactate Hydro-Lyase, EC 4.2.1.130
   H2O + 2-Oxopropanal → H+ + D-Lactate  (cytosol)
   Genes: amyc:CU254_23335

4. (R)-Lactate:ferricytochrome-c 2-oxidoreductase, EC 1.1.2.4
   2 Cytochrome c3+ + D-Lactate ⇌ 2 Cytochrome c2+ + Pyruvate + 2 H+  (cytosol)
   Genes: buo:BRPE64_ACDS03870 or haxi:HAALTHF_45650n

5. Pyruvate:Ubiquinone Oxidoreductase, EC 1.2.5.1
   Ferricytochrome b1 + H2O + Pyruvate ⇌ Ferrocytochrome b1 + CO2 + Acetate + 2 H+  (cytosol)
   Genes: ppg:PputGB1_2966

6. ATP:acetate adenylyltransferase, EC 6.2.1.1
   ATP + Acetate → Acetyl adenylate + PPi  (cytosol)
   Genes: ppg:PputGB1_4701 or ppt:PPS_1825 or ppuh:B479_19045 or hyb:Q5W_03760

7. Acetyl Adenylate:Coa Acetyltransferase, EC 6.2.1.1
   CoA + Acetyl adenylate ⇌ AMP + Acetyl-CoA + H+  (cytosol)
   Genes: ppg:PputGB1_4701 or ppt:PPS_1825 or ppuh:B479_19045 or hyb:Q5W_03760

8. Malate Synthase, EC 2.3.3.9, 4.1.3.2
   H2O + Acetyl-CoA + Glyoxalate → CoA + H+ + L-Malate  (cytosol)
   Genes: ppt:PPS_0352 or ppt:PPS_3217

9. Malate Dehydrogenase (Oxaloacetate Decarboxylating) (Nadp+), EC 1.1.1.40
   NADP + L-Malate ⇌ NADPH + CO2 + Pyruvate  (cytosol)
   Genes: ppb:PPUBIRD1_4874

10. NTP:pyruvate O2-phosphotransferase, EC 2.7.1.40
   NTP + Pyruvate ⇌ NDP + Phosphoenolpyruvate + H+  (cytosol)
   Genes: ppu:PP_4301 or ppt:PPS_4293

11. Phosphoenolpyruvate Carboxylase, EC 4.1.1.31
   H2O + CO2 + Phosphoenolpyruvate ⇌ Phosphate + Oxaloacetate + H+  (cytosol)
   Genes: ppw:PputW619_4112

12. Oxaloacetate Carboxy-Lyase (Pyruvate-Forming), EC 1.1.1.38, 1.1.1.40, 4.1.1.112
   Oxaloacetate + H+ → CO2 + Pyruvate  (cytosol)
   Genes: ppuh:B479_21440

13. D-Lactate Dehydrogenase, EC 1.1.1.28
   NAD + D-Lactate ⇌ NADH + Pyruvate + H+  (cytosol)
   Genes: ppuh:B479_06290 or ppx:T1E_3672

14. ATP:pyruvate, water phosphotransferase, EC 2.7.9.2
   H2O + ATP + Pyruvate → Phosphate + AMP + Phosphoenolpyruvate + 3 H+  (cytosol)
   Genes: gvi:glr2690 or pmos:O165_014855

15. L-Lactate Dehydrogenase (Ferricytochrome), EC 1.1.2.3
   L-Lactate + 2 Cytochrome c3+ ⇌ Pyruvate + 2 H+ + 2 Cytochrome c2+  (cytosol)
   Genes: ppw:PputW619_0695 or spiu:SPICUR_03650

16. (S)-Malate:(acceptor) oxidoreductase, EC 1.1.5.4
   FAD + L-Malate ⇌ Oxaloacetate + FADH2  (cytosol)
   Genes: ppg:PputGB1_0792 or ppuh:B479_19745

17. Acetyl-CoA hydrolase, EC 3.1.2.1
   H2O + Acetyl-CoA → CoA + Acetate + H+  (cytosol)
   Genes: rle:pRL90030

18. D-Lactaldehyde Dehydrogenase, EC 1.1.1.21, 1.1.1.78, 1.1.1.79
   D-Lactaldehyde + NAD ⇌ NADH + H+ + 2-Oxopropanal  (cytosol)
   Genes: bbev:BBEV_2441

Subsystem: Pyruvate metabolism